Pathway: Homologous recombination - Enterobacter sichuanensis
KEGG pathway esh03440
Organism: Enterobacter sichuanensis (Prokaryotes > Bacteria > Enterobacteria > Enterobacter)
Derived from the reference map by orthology, which does not show that the pathway is active here.
Class: Genetic Information Processing > Replication and repair

Homologous recombination (HR) is essential for the accurate repair of DNA double-strand breaks (DSBs), potentially lethal lesions. HR takes place in the late S-G2 phase of the cell cycle and involves the generation of a single-stranded region of DNA, followed by strand invasion, formation of a Holliday junction, DNA synthesis using the intact strand as a template, branch migration and resolution. It is investigated that RecA/Rad51 family proteins play a central role. The breast cancer susceptibility protein Brca2 and the RecQ helicase BLM (Bloom syndrome mutated) are tumor suppressors that maintain genome integrity, at least in part, through HR.

## Genes
* C1N69_00010: DNA polymerase III subunit beta [K02338; EC 2.7.7.7]
* C1N69_00015: DNA replication/repair protein RecF [K03629]
* C1N69_01580: single-stranded DNA-binding protein SSB1 [K03111]
* C1N69_02180: primosomal replication protein N [K02686]
* C1N69_02935: primosomal protein DnaT [K02317]
* C1N69_03020: DNA polymerase III subunit psi [K02344; EC 2.7.7.7]
* C1N69_04015: DNA polymerase III subunit alpha [K02337; EC 2.7.7.7]
* C1N69_04180: DNA polymerase III subunit epsilon [K02342; EC 2.7.7.7]
* C1N69_05170: primosomal replication protein N'' [K04067]
* C1N69_05190: DNA polymerase III subunit gamma/tau [K02343; EC 2.7.7.7]
* C1N69_05200: recombination protein RecR [K06187]
* C1N69_06105: DNA polymerase III subunit delta [K02340; EC 2.7.7.7]
* C1N69_08740: DNA polymerase III subunit delta' [K02341; EC 2.7.7.7]
* C1N69_13710: DNA polymerase III subunit theta [K02345; EC 2.7.7.7]
* C1N69_13790: Holliday junction branch migration DNA helicase RuvB [K03551; EC 5.6.2.4]
* C1N69_13795: Holliday junction branch migration protein RuvA [K03550]
* C1N69_13800: crossover junction endodeoxyribonuclease RuvC [K01159; EC 3.1.21.10]
* C1N69_17045: DNA repair protein RecO [K03584]
* recA (C1N69_17895): recombinase RecA [K03553]
* C1N69_18470: exodeoxyribonuclease V subunit alpha [K03581; EC 3.1.11.5]
* C1N69_18475: exodeoxyribonuclease V subunit beta [K03582; EC 3.1.11.5]
* C1N69_18485: exodeoxyribonuclease V subunit gamma [K03583; EC 3.1.11.5]
* C1N69_18750: single-stranded-DNA-specific exonuclease RecJ [K07462; EC 3.1.-.-]
* C1N69_20495: DNA polymerase III subunit chi [K02339; EC 2.7.7.7]
* C1N69_22475: primosomal protein N' [K04066; EC 5.6.2.4]
* C1N69_22775: DNA polymerase I [K02335; EC 2.7.7.7]
